Organism: Lacipirellula parvula PX69, genome GCF_009177095.1 (Planctomycetota); 14 of 15 orthologous groups of one pathway present.

- NuoB, NADH:ubiquinone oxidoreductase 20 kD subunit (chain B) or related Fe-S oxidoreductase (COG0377; EC 7.1.1.2): PLANPX_RS06575 (WP_172991911.1, 199 aa), PLANPX_RS12395 (WP_152099039.1, 202 aa)
- NuoD, NADH:ubiquinone oxidoreductase 49 kD subunit (chain D) (COG0649; EC 7.1.1.2): PLANPX_RS06585 (WP_152097966.1, 406 aa), PLANPX_RS09765 (WP_152098551.1, 400 aa)
- NuoK, NADH:ubiquinone oxidoreductase subunit 11 or 4L (chain K) (COG0713; EC 7.1.1.2): PLANPX_RS06620 (WP_152097973.1, 163 aa), PLANPX_RS09750 (WP_152098548.1, 119 aa)
- NuoA, NADH:ubiquinone oxidoreductase subunit 3 (chain A) (COG0838; EC 7.1.1.2): PLANPX_RS06570 (WP_152097963.1, 125 aa), PLANPX_RS09775 (WP_152098553.1, 233 aa)
- NuoJ, NADH:ubiquinone oxidoreductase subunit 6 (chain J) (COG0839; EC 7.1.1.2): PLANPX_RS06615 (WP_152097972.1, 244 aa), PLANPX_RS09755 (WP_152098549.1, 198 aa)
- NuoC, NADH:ubiquinone oxidoreductase 27 kD subunit (chain C) (COG0852; EC 7.1.1.2): PLANPX_RS06580 (WP_152097965.1, 162 aa), PLANPX_RS09770 (WP_152098552.1, 173 aa)
- NuoH, NADH:ubiquinone oxidoreductase subunit 1 (chain H) (COG1005; EC 7.1.1.2): PLANPX_RS06605 (WP_152097970.1, 394 aa), PLANPX_RS09760 (WP_152098550.1, 473 aa)
- NuoN, NADH:ubiquinone oxidoreductase subunit 2 (chain N) (COG1007; EC 7.1.1.2): PLANPX_RS06635 (WP_152097976.1, 500 aa), PLANPX_RS09735 (WP_152098546.1, 572 aa)
- NuoM, NADH:ubiquinone oxidoreductase subunit 4 (chain M) (COG1008; EC 7.1.1.2): PLANPX_RS06630 (WP_152097975.1, 551 aa), PLANPX_RS09740 (WP_232536352.1, 615 aa), PLANPX_RS23685 (WP_152101111.1, 474 aa)
- NuoL, Membrane H+-translocase/NADH:ubiquinone oxidoreductase subunit 5 (chain L)/Multisubunit Na+/H+ antiporter, MnhA subunit (COG1009; EC 7.1.1.2): PLANPX_RS06625 (WP_152097974.1, 660 aa), PLANPX_RS09745 (WP_152098547.1, 835 aa), PLANPX_RS23680 (WP_152101110.1, 463 aa)
- NuoG, NADH dehydrogenase/NADH:ubiquinone oxidoreductase 75 kD subunit (chain G) (COG1034; EC 7.1.1.2): PLANPX_RS06600 (WP_152097969.1, 559 aa)
- NuoI, Formate hydrogenlyase subunit 6/NADH:ubiquinone oxidoreductase 23 kD subunit (chain I) (COG1143; EC 7.1.1.2): PLANPX_RS06610 (WP_152097971.1, 227 aa), PLANPX_RS09780 (WP_152098554.1, 182 aa), PLANPX_RS25015 (WP_152101358.1, 131 aa)
- NuoF, NADH:ubiquinone oxidoreductase, NADH-binding 51 kD subunit (chain F) (COG1894; EC 7.1.1.2): PLANPX_RS06595 (WP_152097968.1, 445 aa)
- NuoE, NADH:ubiquinone oxidoreductase 24 kD subunit (chain E) (COG1905; EC 7.1.1.2): PLANPX_RS06590 (WP_172991912.1, 157 aa)
Not found in this genome: NDUFA12 (COG3761)

Pathway or system: NADH dehydrogenase.
